Hypericibacter-adhaerens (paromita98/RECONSTRUCTION-OF-GENOME-SCALE-METABOLIC-MODEL): glycogen biosynthesis I (from ADP-D-Glucose)
Organism: Hypericibacter adhaerens
5 reactions.

1. alpha-D-Glucose 1-phosphate 1,6-phosphomutase, EC 5.4.2.2, 2.7.5.1
   Glucose-1-phosphate <-> D-glucose-6-phosphate  (cytosol)

2. D-Ribose 1,5-phosphomutase, EC 5.4.2.2, 2.7.5.1
   Ribose 1-phosphate <-> ribose-5-phosphate  (cytosol)

3. alpha-D-Hexose 1-phosphate 1,6-phosphomutase, EC 5.4.2.2, 2.7.5.1
   alpha-D-Hexose 1-phosphate <-> alpha-D-Hexose 6-phosphate  (cytosol)

4. alpha-D-glucose 1,6-phosphomutase, EC 5.4.2.2, 2.7.5.1
   Glucose-1-phosphate <-> beta-D-Glucose 6-phosphate  (cytosol)

5. D-Ribose 1,5-phosphomutase, EC 5.4.2.2, 2.7.5.1
   Ribose 1-phosphate <-> alpha-D-Ribose 5-phosphate  (cytosol)